A KEGG organism pathway
Organism: Mycolicibacterium monacense (Prokaryotes > Bacteria > Actinomycetota > Mycolicibacterium)
Genes are placed on KEGG's reference pathway by orthology. The organism may not use every step.

## Reaction sequence 1 (genes listed for only part of it)
(1) Pyruvate => (R)-2-Methylmalate. Reaction R07399. No gene is listed for this step.
(2) (R)-2-Methylmalate <=> 2-Methylmaleate. (R)-2-Methylmalate <=> 2-Methylmaleate + H2O (R03896, EC 4.2.1.35). Catalysed by 3-isopropylmalate/(R)-2-methylmalate dehydratase large subunit: leuC (EWR22_09755); 3-isopropylmalate/(R)-2-methylmalate dehydratase small subunit: leuD (EWR22_09760).
(3) 2-Methylmaleate <=> D-erythro-3-Methylmalate. 2-Methylmaleate + H2O <=> D-erythro-3-Methylmalate (R03898, EC 4.2.1.35). Catalysed by 3-isopropylmalate/(R)-2-methylmalate dehydratase large subunit: leuC; 3-isopropylmalate/(R)-2-methylmalate dehydratase small subunit: leuD.
(4) D-erythro-3-Methylmalate <=> 2-Oxobutanoate. 2-Oxobutanoate + CO2 + NADH + H+ <=> D-erythro-3-Methylmalate + NAD+ (R00994, EC 1.1.1.85). Catalysed by 3-isopropylmalate dehydrogenase: EWR22_09695, EWR22_13060.

## Further reactions
Pyruvate => (S)-2-Acetolactate. (S)-2-Acetolactate + CO2 <=> 2 Pyruvate (R00226, EC 2.2.1.6). Catalysed by acetolactate synthase I/II/III large subunit: EWR22_09670, EWR22_15475; acetolactate synthase I/III small subunit: ilvN (EWR22_09675).
Itaconate <=> Itaconyl-CoA. ATP + Itaconate + CoA <=> ADP + Orthophosphate + Itaconyl-CoA (R02404, EC 6.2.1.5). Catalysed by succinyl-CoA synthetase alpha subunit: sucD (EWR22_23375); succinyl-CoA synthetase beta subunit: EWR22_23380.
Itaconyl-CoA <=> Itaconate. Succinyl-CoA + Itaconate <=> Succinate + Itaconyl-CoA (R02407, EC 2.8.3.-). Catalysed by itaconate CoA-transferase: EWR22_19290, EWR22_21700.
(S)-2-Methylmalate <=> (3S)-Citramalyl-CoA. Succinyl-CoA + (S)-2-Methylmalate <=> Succinate + (3S)-Citramalyl-CoA (R03154, EC 2.8.3.22). Catalysed by itaconate CoA-transferase: EWR22_19290, EWR22_21700.

The pathway described above: C5-Branched dibasic acid metabolism - Mycolicibacterium monacense
KEGG pathway mmon00660
Class: Metabolism > Carbohydrate metabolism
